# Hedgehog signaling pathway - Sarcophilus harrisii (Tasmanian devil)
KEGG pathway shr04340
Organism: Sarcophilus harrisii (Tasmanian devil) (Eukaryotes > Animals > Mammals > other Metatheria)
The steps and any description are KEGG's general ones. This genome's genes are matched to them by orthology.
Class: Environmental Information Processing > Signal transduction

The Hedgehog (Hh) signaling pathway has numerous roles in the control of cell proliferation, tissue patterning, stem cell maintenance and development. The primary cilium is an important center for transduction of the Hedgehog signal in vertebrates. In Hh's absence, the Ptch receptor localizes to the cilium, where it inhibits Smo activation. Gli proteins are phosphorylated by PKA, CKI and GSK3B and partially degraded into truncated Gli repressor form (GliR) that suppresses Hh target gene transcription in the nucleus. In Hh's presence, Ptch disappears from the cilium, and activated Smo contributes to the translocation of the protein complex Gli, Sufu, Kif7 to ciliary tip, where Gli dissociates from the negative regulator Sufu. The production of Gli activator form (GliA) occurs and the increased nuclear accumulation of GliA results in activation transcription of Hh target genes.

Interactions and regulation (reference wiring, genes placed by orthology)
  Key: -> activation, -| inhibition, => induced expression, =| repressed expression, --- binding, -+- dissociation, ..> indirect effect, -/- lost interaction, ... state change.
  PTCH1/PTCH2 -| SMO
  GPR161 -> 3',5'-Cyclic AMP
  3',5'-Cyclic AMP -> PRKACA group (PRKACA, PRKACB, 100913731 [PKA], 100929360 [PKA])
  PRKACA group --- CSNK1A1 group (CSNK1A1, CSNK1G1, CSNK1G2, CSNK1E, 100919354 [CSNK1A], 100924173 [CSNK1A], 105751130 [CSNK1A], 105750662 [CSNK1D]); GSK3B
  PRKACA group -> GLI1/GLI2/GLI3 (phosphorylation)
  GLI1/GLI2/GLI3 --- SUFU; KIF7
  IHH/DHH/SHH --- DISP1
  HHATL -| HHAT
  IQCE --- the complex of EFCAB7 + EVC/EVC2
  the complex of ARRB1/ARRB2 + KIF3A -> GLI1/GLI2/GLI3
  KIF3A --- ARRB1/ARRB2
  ARRB1/ARRB2 --- GPR161
  HHIP -| IHH/DHH/SHH
  IHH/DHH/SHH -> PTCH1/PTCH2; GAS1 group (GAS1, LRP2, BOC, CDON)
  PTCH1/PTCH2 --- GAS1 group
  MEGF8 -| SMO
  MGRN1 -| SMO
  MOSMO -| SMO
  EVC/EVC2 --- SMO
  SMO -| PRKACA group
  SMO --- ARRB1/ARRB2
  GRK3/GRK2 --- CSNK1A1 group
  GRK3/GRK2 -> SMO
  CSNK1A1 group -> SMO (phosphorylation)
  GLI1/GLI2/GLI3 =| GLI1/GLI2/GLI3; PTCH1/PTCH2; HHIP; CCND1/CCND2; BCL2
  CUL1 --- FBXW11/BTRC
  The complex of CUL1 + FBXW11/BTRC ubiquitinates GLI1/GLI2/GLI3
  SMURF1 ubiquitinates PTCH1/PTCH2
  The complex of CUL3 + SPOP/SPOPL ubiquitinates SUFU
  CUL3 --- SPOP/SPOPL
  The complex of SPOP/SPOPL + CUL3 ubiquitinates GLI1/GLI2/GLI3
  GLI1/GLI2/GLI3 => GLI1/GLI2/GLI3; PTCH1/PTCH2; HHIP; CCND1/CCND2; BCL2

Genes
  CSNK1G1 (100913453): casein kinase I isoform X1 [K08958; EC 2.7.11.1]
  GRK3 (100913578): beta-adrenergic receptor kinase 2 [K00910; EC 2.7.11.15]
  100913731: cAMP-dependent protein kinase catalytic subunit alpha-like [K04345; EC 2.7.11.11]
  KIF3A (100914944): kinesin-like protein KIF3A isoform X1 [K10394]
  CCND2 (100915359): G1/S-specific cyclin-D2 [K10151]
  CSNK1A1 (100915381): casein kinase I isoform X1 [K08957; EC 2.7.11.1]
  PRKACA (100915481): cAMP-dependent protein kinase catalytic subunit alpha [K04345; EC 2.7.11.11]
  IQCE (100915660): IQ domain-containing protein E isoform X4 [K24677]
  CSNK1E (100915794): casein kinase I isoform X1 [K08960; EC 2.7.11.1]
  SCUBE2 (100915964): signal peptide, CUB and EGF-like domain-containing protein 2 [K24706]
  CSNK1G2 (100916268): casein kinase I isoform X1 [K08958; EC 2.7.11.1]
  MOSMO (100916271): modulator of smoothened protein isoform X1 [K23663]
  ARRB1 (100916629): beta-arrestin-1 isoform X1 [K04439]
  PTCH2 (100916643): protein patched homolog 2 isoform X1 [K11101]
  IHH (100917246): indian hedgehog protein [K11989]
  CCND1 (100917462): G1/S-specific cyclin-D1 [K04503]
  EFCAB7 (100918286): EF-hand calcium-binding domain-containing protein 7 [K23852]
  DISP1 (100919332): protein dispatched homolog 1 [K24680]
  100919354: casein kinase I-like [K08957; EC 2.7.11.1]
  ARRB2 (100919435): beta-arrestin-2 isoform X1 [K04439]
  GSK3B (100920192): glycogen synthase kinase-3 beta isoform X1 [K03083; EC 2.7.11.26]
  CUL3 (100921250): cullin-3 [K03869]
  EVC2 (100921631): limbin isoform X1 [K19608]
  EVC (100921888): ellis-van Creveld syndrome protein isoform X1 [K19605]
  GLI2 (100922034): zinc finger protein GLI2 isoform X1 [K16798]
  SUFU (100922414): suppressor of fused homolog isoform X2 [K06229]
  SPOP (100922651): speckle-type POZ protein [K10523]
  HHIP (100922845): hedgehog-interacting protein isoform X1 [K06231]
  FBXW11 (100923383): F-box/WD repeat-containing protein 11 isoform X1 [K03362]
  SMURF1 (100924021): E3 ubiquitin-protein ligase SMURF1 isoform X1 [K04678; EC 2.3.2.26]
  100924173: casein kinase I-like [K08957; EC 2.7.11.1]
  CDON (100924736): cell adhesion molecule-related/down-regulated by oncogenes isoform X1 [K20033]
  SHH (100925029): sonic hedgehog protein [K11988]
  HHAT (100925350): protein-cysteine N-palmitoyltransferase HHAT [K24678; EC 2.3.1.-]
  LRP2 (100925423): low-density lipoprotein receptor-related protein 2 isoform X1 [K06233]
  BTRC (100925642): F-box/WD repeat-containing protein 1A isoform X4 [K03362]
  MGRN1 (100925763): E3 ubiquitin-protein ligase MGRN1 isoform X5 [K10604; EC 2.3.2.27]
  MEGF8 (100926135): LOW QUALITY PROTEIN: multiple epidermal growth factor-like domains protein 8 [K23664]
  CUL1 (100926417): cullin-1 [K03347]
  HHATL (100927583): protein-cysteine N-palmitoyltransferase HHAT-like protein [K24679]
  100929360: cAMP-dependent protein kinase catalytic subunit alpha [K04345; EC 2.7.11.11]
  GLI3 (100929554): transcriptional activator GLI3 [K06230]
  GLI1 (100930638): zinc finger protein GLI1 isoform X1 [K16797]
  KIF7 (100930912): kinesin-like protein KIF7 [K18806]
  GPR161 (100931491): G-protein coupled receptor 161 [K08439]
  BOC (100933034): brother of CDO isoform X2 [K20020]
  PRKACB (100934183): cAMP-dependent protein kinase catalytic subunit beta isoform X2 [K04345; EC 2.7.11.11]
  PTCH1 (100934585): protein patched homolog 1 isoform X1 [K06225]
  BCL2 (100934666): apoptosis regulator Bcl-2 [K02161]
  SPOPL (100935120): speckle-type POZ protein-like [K10523]
  SMO (100935413): smoothened homolog [K06226]
  105750662: LOW QUALITY PROTEIN: casein kinase I-like [K08959; EC 2.7.11.1]
  105751130: LOW QUALITY PROTEIN: casein kinase I [K08957; EC 2.7.11.1]
  GAS1 (111718951): growth arrest-specific protein 1 [K06232]
  DHH (116419215): desert hedgehog protein [K11990]
  GRK2 (116420004): beta-adrenergic receptor kinase 1 [K00910; EC 2.7.11.15]

Compounds on the reference map, across all species
3',5'-Cyclic AMP

Related pathways
  Ubiquitin mediated proteolysis
